MapMan bin: Cell cycle organisation > mitosis and meiosis > sister chromatid separation > meiosis II spindle orientation > regulatory protein (JASON)
Species: Lonicera japonica
Database: MapMan bin assignment (PLAZA 5.0)
Identifier: 13.3.4.6.1
Parent bin: Cell cycle organisation > mitosis and meiosis > sister chromatid separation > meiosis II spindle orientation

Genes assigned to this bin (2):
- Lj1A588T24
- Lj8A97T49
